Glyoxylate and dicarboxylate metabolism in Sunxiuqinia elliptica CGMCC 1 9156
Subsystem of EMBL GEMs Sunxiuqinia elliptica CGMCC 1 9156, a genome-scale metabolic model of Sunxiuqinia elliptica CGMCC 1 9156. It holds 3 reactions and 2 genes.
The model file names no subsystems; reactions are grouped by the subsystem or pathway that their identifiers have in BiGG, VMH, KEGG or MetaCyc, so a group may be only a fragment of its pathway.

1. Glycolate oxidase (GLYCTO1), EC 1.1.3.15
   Glycolate + O2 -> Glyoxylate + Hydrogen peroxide  (cytosol)

2. Glyoxylate dehydrogenase (GLXO3r), EC 1.2.3.5
   Glyoxylate + H2O + O2 -> H+ + Hydrogen peroxide + Oxalate  (cytosol)
   Genes: WP_093918961.1

3. Glycine oxidase (GLYO1), EC 1.4.3.19, 1.4.3.3
   Glycine + H2O + O2 -> Glyoxylate + Hydrogen peroxide + Ammonium  (cytosol)
   Genes: WP_093920049.1

Genes: WP_093918961.1, WP_093920049.1